EMBL GEMs Haloplasma contractile SSD 17B: Lipids
Organism: Haloplasma contractile SSD 17B
4 reactions and 1 gene.
The model file names no subsystems; reactions are grouped by the subsystem or pathway that their identifiers have in BiGG, VMH, KEGG or MetaCyc, so a group may be only a fragment of its pathway.

1. Acetyl CoA C acyltransferase  decanoyl CoA (ACACT5r_1), EC 2.3.1.16
   Acetyl-CoA + Decanoyl CoA <=> 3-Oxododecanoyl-CoA + Coenzyme A  (cytosol)

2. Acetyl CoA C acyltransferase  dodecanoyl CoA (ACACT6r_1)
   Acetyl-CoA + Dodecanoyl CoA n C120CoA <=> 3-Oxotetradecanoyl-CoA + Coenzyme A  (cytosol)

3. Acyl CoA dehydrogenase  decanoyl CoA (ACOAD4_1), EC 1.1.1, 1.3.99.3
   Nicotinamide adenine dinucleotide + Decanoyl CoA <=> Trans-Dec-2-enoyl-CoA + H+ + Nicotinamide adenine dinucleotide - reduced  (cytosol)
   Genes: WP_008825626.1

4. Acyl CoA dehydrogenase  dodecanoyl CoA (ACOAD5_1)
   Nicotinamide adenine dinucleotide + Dodecanoyl CoA n C120CoA <=> H+ + Nicotinamide adenine dinucleotide - reduced + Trans Dodec 2 enoyl CoA  (cytosol)
   Genes: WP_008825626.1